MapMan bin: Protein modification > cysteine disulfide formation > mitochondrion
Species: Capsicum annuum
Database: MapMan bin assignment (PLAZA 5.0)
Identifier: 18.12.3
Parent bin: Protein modification > cysteine disulfide formation
Child terms with annotated genes: Protein modification > cysteine disulfide formation > mitochondrion > sulfhydryl oxidase (ERV1) (1); Protein modification > cysteine disulfide formation > mitochondrion > disulfide carrier protein (MIA40) (1)

Protein modification > cysteine disulfide formation > mitochondrion > sulfhydryl oxidase (ERV1) (1):
CAN.G689.10

Protein modification > cysteine disulfide formation > mitochondrion > disulfide carrier protein (MIA40) (1):
CAN.G419.16
